A KEGG organism pathway
Organism: Maize bushy stunt phytoplasma (Prokaryotes > Bacteria > Mycoplasmatota > Phytoplasma)
The steps and any description are KEGG's general ones. This genome's genes are matched to them by orthology.

Interactions and regulation (reference wiring, genes placed by orthology)
- Key: -> activation, -| inhibition, => induced expression, =| repressed expression, --- binding, -+- dissociation, ..> indirect effect, -/- lost interaction, ... state change.
- Spermidine/Putrescine is linked to the complex of potA + potB + potC + potD (relation type not given)
- Maltose/Maltodextrin is linked to malK (relation type not given)
- Galactose oligosaccharide/Cyclomaltodextrin/Maltodextrin is linked to malK (relation type not given)
- L-Lysine is linked to the complex of artP + artM/artQ + artI/artM/MBSPM3_v1c1660 [lysX1] (relation type not given)
- Melibiose/Raffinose/Isomaltotriose is linked to malK (relation type not given)
- Mannitol/D-Sorbitol is linked to malK (relation type not given)
- D-Methionine is linked to the complex of metN + metI + metQ (relation type not given)
- Sucrose/Maltose/alpha,alpha-Trehalose is linked to malK (relation type not given)
- Cellobiose is linked to malK (relation type not given)
- alpha-1,5-L-Arabinobiose/alpha-1,5-L-Arabinotriose/alpha-1,5-L-Arabinotetraose is linked to malK (relation type not given)
- Chitobiose is linked to malK (relation type not given)
- D-Glucose/D-Mannose is linked to malK (relation type not given)
- Zinc cation/Manganese/Fe2+ is linked to the complex of znuC + znuB + znuA (relation type not given)
- Biotin is linked to the complex of ecfT + ecfA1 + ecfA2 (relation type not given)

Genes
- potD (MBSPM3_v1c0960): ABC-type spermidine/putrescine transport system, substrate-binding protein [K11069]
- potC (MBSPM3_v1c0970): ABC-type spermidine/putrescine transport system, permease protein [K11070]
- potB (MBSPM3_v1c0980): ABC-type spermidine/putrescine transport system, permease protein [K11071]
- potA (MBSPM3_v1c0990): ABC-type spermidine/putrescine transport system, ATP-binding protein [K11072; EC 7.6.2.11]
- malK (MBSPM3_v1c5300): ABC-type sugar transport system, ATP-binding protein [K10112; EC 7.5.2.-]
- MBSPM3_v1c1660: ABC-type amino acid transport system, permease protein [K17073]
- artI (MBSPM3_v1c2120): ABC-type amino acid transport system, substrate-binding protein [K17073]
- artM (MBSPM3_v1c5020): ABC-type amino acid transport system, permease protein [K17073]
- artM (MBSPM3_v1c2110): ABC-type amino acid transport system, permease protein [K17074]
- artQ (MBSPM3_v1c2140): ABC-type amino acid transport system, permease protein [K17074]
- artP (MBSPM3_v1c2130): ABC-type amino acid transport system, ATP-binding protein [K17076]
- artP (MBSPM3_v1c5010): ABC-type amino acid transport system, ATP-binding protein [K17076]
- metQ (MBSPM3_v1c4520): ABC-type methionine transport system, substrate-binding protein [K02073]
- metI (MBSPM3_v1c4510): ABC-type methionine transport system, permease protein [K02072]
- metN (MBSPM3_v1c4530): ABC-type methionine transport system, ATP-binding protein [K02071]
- znuA (MBSPM3_v1c4880): ABC-type Mn/Zn transport system, substrate-binding protein [K11707]
- znuB (MBSPM3_v1c4860): ABC-type Mn/Zn transport system, permease protein [K11708]
- znuB (MBSPM3_v1c4850): ABC-type Mn/Zn transport system, permease protein [K11709]
- znuC (MBSPM3_v1c4870): ABC-type Mn/Zn transport system, ATP-binding protein [K11710; EC 7.2.2.5]
- ecfT (MBSPM3_v1c0250): energy-coupling factor transport system permease protein [K16785]
- ecfT (MBSPM3_v1c4070): energy-coupling factor transport system permease protein [K16785]
- ecfA1 (MBSPM3_v1c4090): energy-coupling factor transport system ATP-binding protein [K16786; EC 7.-.-.-]
- ecfA2 (MBSPM3_v1c4080): energy-coupling factor transport system ATP-binding protein [K16787; EC 7.-.-.-]
- efrA (MBSPM3_v1c0600): ABC-type multidrug transport system, ATP-binding protein [K18887]
- efrB (MBSPM3_v1c0610): ABC-type multidrug transport system, permease protein [K18888]

This pathway is ABC transporters - Maize bushy stunt phytoplasma.
KEGG pathway mbp02010
Class: Environmental Information Processing > Membrane transport

The ATP-binding cassette (ABC) transporters form one of the largest known protein families, and are widespread in bacteria, archaea, and eukaryotes. They couple ATP hydrolysis to active transport of a wide variety of substrates such as ions, sugars, lipids, sterols, peptides, proteins, and drugs. The structure of a prokaryotic ABC transporter usually consists of three components; typically two integral membrane proteins each having six transmembrane segments, two peripheral proteins that bind and hydrolyze ATP, and a periplasmic (or lipoprotein) substrate-binding protein. Many of the genes for the three components form operons as in fact observed in many bacterial and archaeal genomes. On the other hand, in a typical eukaryotic ABC transporter, the membrane spanning protein and the ATP-binding protein are fused, forming a multi-domain protein with the membrane-spanning domain (MSD) and the nucleotide-binding domain (NBD).
